Multi-process regulation > calcium-dependent signalling
Beta vulgaris, MapMan bin assignment (PLAZA 5.0)

Identifier: 27.7
Parent bin: Multi-process regulation
Child terms with annotated genes: Multi-process regulation > calcium-dependent signalling > calcium sensor (CaM) (2); Multi-process regulation > calcium-dependent signalling > calcium sensor (CML) (33); Multi-process regulation > calcium-dependent signalling > SnRK2-interacting calcium sensor activities (6); Multi-process regulation > calcium-dependent signalling > calcium sensor and kinase (CPK) (15); Multi-process regulation > calcium-dependent signalling > CBL-CIPK calcium sensor and kinase complex (24)

Multi-process regulation > calcium-dependent signalling > calcium sensor (CaM) (2):
EL10Ac3g07361, EL10Ac9g22374

Multi-process regulation > calcium-dependent signalling > calcium sensor (CML) (33):
EL10Ac1g00489, EL10Ac1g00907, EL10Ac1g01710, EL10Ac2g03275, EL10Ac2g03704, EL10Ac2g04468, EL10Ac3g05066, EL10Ac3g05804, EL10Ac3g05946, EL10Ac3g07140, EL10Ac3g07145, EL10Ac3g07182, EL10Ac3g07361, EL10Ac3g07423, EL10Ac4g07497, EL10Ac4g07804, EL10Ac4g08744, EL10Ac4g09665, EL10Ac4g09747, EL10Ac4g10105, EL10Ac5g10596, EL10Ac5g11227, EL10Ac5g11805, EL10Ac5g12555, EL10Ac5g12611,
EL10Ac5g12853, EL10Ac6g14878, EL10Ac7g15827, EL10Ac7g17146, EL10Ac8g18714, EL10Ac8g20052, EL10Ac9g21991, EL10Ac9g22374

Multi-process regulation > calcium-dependent signalling > SnRK2-interacting calcium sensor activities (6):
EL10Ac4g09183, EL10Ac7g16472, EL10Ac4g09134, EL10Ac9g22783, EL10Ac9g21461, EL10Ac9g22781

Multi-process regulation > calcium-dependent signalling > calcium sensor and kinase (CPK) (15):
EL10Ac5g10925, EL10Ac3g05585, EL10Ac4g10105, EL10Ac1g00085, EL10Ac9g21542, EL10Ac4g08744, EL10Ac4g09747, EL10Ac5g12555, EL10Ac4g10241, EL10Ac8g20052, EL10Ac5g12853, EL10Ac3g07068, EL10Ac4g07804, EL10Ac1g02091, EL10Ac5g11805

Multi-process regulation > calcium-dependent signalling > CBL-CIPK calcium sensor and kinase complex (24):
EL10Ac5g12255 EL10Ac7g17058 EL10Ac2g03894 EL10Ac2g04118 EL10Ac8g18263 EL10Ac5g12932 EL10Ac8g19634 EL10Ac2g03895 EL10Ac3g05286 EL10Ac8g20584 EL10Ac7g15860 EL10Ac8g18675 EL10Ac2g03455 EL10Ac1g00463 EL10Ac8g20582 EL10Ac7g15857 EL10Ac1g00266 EL10Ac3g06250 EL10Ac9g22342 EL10Ac1g00198 EL10Ac9g22210 EL10Ac7g17061 EL10Ac4g07542 EL10Ac2g04260
